Organism: Phialocephala subalpina. Proteins placed by automatic annotation (unreviewed entries).

Sub-pathway: phenylpyruvate from prephenate
Step 1 of 1: prephenate dehydratase (EC 4.2.1.51). Genes: PAC_09049 (A0A1L7X2C7)
  prephenate + H(+) = 3-phenylpyruvate + CO2 + H2O [RHEA:21648]

Pathway: L-phenylalanine biosynthesis (amino-acid biosynthesis) in Phialocephala subalpina.
